Organism: Natrinema hispanicum. Proteins placed by automatic annotation (unreviewed entries).

Sub-pathway: isopentenyl diphosphate from (R)-mevalonate
Step 1 of 3: mevalonate kinase (EC 2.7.1.36). Genes: mvk (SAMN04488694_104242, A0A1G6LQ09)
  (R)-mevalonate + ATP = (R)-5-phosphomevalonate + ADP + H(+) [RHEA:17065]

Pathway: isopentenyl diphosphate biosynthesis via mevalonate pathway (isoprenoid biosynthesis) in Natrinema hispanicum.
